# Burkholderia contaminans FFH2055

Carbohydrate-active enzymes of this genome, by CAZy family (locus or protein name [GenBank protein]).
Taxonomy ID: 488447
Lineage: cellular organisms; Bacteria; Pseudomonadati; Pseudomonadota; Betaproteobacteria; Burkholderiales; Burkholderiaceae; Burkholderia; Burkholderia cepacia complex
Glycoside Hydrolases (GH) in 51 proteins; GlycosylTransferases (GT) in 75 proteins; Polysaccharide Lyases (PL) in 2 proteins; Carbohydrate Esterases (CE) in 6 proteins; Auxiliary Activitys (AA) in 1 proteins; Carbohydrate-Binding Modules (CBM) in 13 proteins

GH2
  LXE93_26545 [WFN04688.1]
  LXE93_33150 [WFN08004.1]
GH3
  LXE93_37330 [WFN07701.1]
  LXE93_13545 (NagZ) [WFN02079.1]
  LXE93_26615 [WFN04701.1]
GH8
  LXE93_12390 (BcsZ) [WFN01866.1]
GH13
  LXE93_35320 (TreY) [WFN07325.1]
  LXE93_35295 (TreS) [WFN08289.1]
GH15
  LXE93_06745 [WFN03881.1]
GH18
  LXE93_36900 [WFN07619.1]
GH18+CBM5+CBM5
  LXE93_10445 [WFN01504.1]
GH19
  LXE93_22760 [WFN06803.1]
GH20
  LXE93_04300 [WFN03422.1]
GH23
  LXE93_14530 [WFN02256.1]
  LXE93_20460 [WFN06368.1]
  LXE93_03230 [WFN03219.1]
GH23+CBM50+CBM50
  LXE93_12785 [WFN01938.1]
GH24
  LXE93_23255 [WFN06896.1]
  LXE93_06510 [WFN03840.1]
  LXE93_11050 [WFN01618.1]
GH31
  LXE93_26805 [WFN04739.1]
GH32
  LXE93_26220 [WFN04624.1]
GH35
  LXE93_01600 [WFN02913.1]
GH37
  LXE93_22100 (TreA) [WFN06678.1]
GH42
  LXE93_18175 [WFN05939.1]
GH68
  LXE93_26215 [WFN04623.1]
GH73
  LXE93_03320 (FlgJ) [WFN03236.1]
GH74
  LXE93_18415 [WFN05986.1]
GH87
  LXE93_21850 [WFN06633.1]
  LXE93_26570 [WFN04693.1]
GH92
  LXE93_31385 [WFN05595.1]
  LXE93_27325 [WFN04834.1]
  LXE93_31390 [WFN05596.1]
  LXE93_33145 [WFN08003.1]
GH102
  LXE93_00060 [WFN02631.1]
GH103
  LXE93_13975 (MltB) [WFN02162.1]
GH114
  LXE93_36895 [WFN07618.1]
GH166
  LXE93_34720 [WFN07222.1]
GH176
  LXE93_21715 [WFN06606.1]
GHnc
  LXE93_22220 [WFN06702.1]
  LXE93_31550 [WFN05624.1]
  LXE93_02070 [WFN03004.1]
  LXE93_25030 [WFN04400.1]
  LXE93_09050 (MltG) [WFN01236.1]
GHnc+CE21
  LXE93_34685 [WFN08279.1]
GHnc+GH13
  LXE93_35290 [WFN07321.1]
GT1
  LXE93_09710 [WFN01364.1]
  LXE93_20765 [WFN06427.1]
  LXE93_29195 [WFN05187.1]
GT2
  LXE93_27600 [WFN04887.1]
  LXE93_12365 (BcsA) [WFN01862.1]
  LXE93_27095 (PgaC) [WFN04790.1]
  LXE93_31715 [WFN07748.1]
  LXE93_04625 [WFN03483.1]
  LXE93_27610 [WFN04889.1]
  LXE93_26610 [WFN04700.1]
  LXE93_09220 [WFN01268.1]
  LXE93_06820 [WFN03894.1]
  LXE93_28650 [WFN05083.1]
  LXE93_34085 [WFN08175.1]
  LXE93_20775 [WFN06429.1]
  LXE93_31690 [WFN07743.1]
  LXE93_14800 [WFN02307.1]
  LXE93_18490 [WFN06001.1]
  LXE93_06815 [WFN03893.1]
GT4
  LXE93_28635 [WFN05080.1]
  LXE93_01495 [WFN02894.1]
  LXE93_14845 [WFN04231.1]
  LXE93_26505 (fragment) [WFN07119.1]
  LXE93_14850 [WFN02316.1]
  LXE93_17490 [WFN05817.1]
  LXE93_28630 [WFN05079.1]
  LXE93_14805 [WFN02308.1]
  LXE93_14910 [WFN02325.1]
  LXE93_31670 [WFN07740.1]
  LXE93_34710 (PelF) [WFN07220.1]
  LXE93_09090 [WFN01243.1]
  LXE93_26555 [WFN04690.1]
  LXE93_13420 [WFN02058.1]
  LXE93_07005 [WFN03929.1]
  LXE93_31705 [WFN07746.1]
GT4+GT4
  LXE93_27905 [WFN04945.1]
GT4+GT4+GT4
  LXE93_14865 [WFN02319.1]
GT4+GTnc
  LXE93_01590 [WFN02911.1]
GT9
  LXE93_14785 (WaaC) [WFN02304.1]
  LXE93_06805 [WFN03891.1]
  LXE93_31710 [WFN07747.1]
  LXE93_14360 (WaaC) [WFN02224.1]
  LXE93_05265 (WaaF) [WFN03604.1]
  LXE93_06800 [WFN04174.1]
  LXE93_31725 [WFN07750.1]
GT19
  LXE93_08445 (LpxB) [WFN01128.1]
GT20
  LXE93_06450 (OtsA) [WFN03829.1]
  LXE93_13430 (OtsA) [WFN02060.1]
  LXE93_25010 (OtsA) [WFN04396.1]
GT21
  LXE93_13370 (HpnI) [WFN02048.1]
  LXE93_20365 (HpnI) [WFN06350.1]
GT25
  LXE93_33225 [WFN08018.1]
GT28
  LXE93_20725 [WFN06419.1]
  LXE93_16395 (MurG) [WFN02612.1]
GT30
  LXE93_14775 (WaaA) [WFN02302.1]
GT41
  LXE93_01550 [WFN02903.1]
  LXE93_01545 [WFN02902.1]
  LXE93_01555 [WFN02904.1]
GT51
  LXE93_00760 [WFN02762.1]
  LXE93_24080 (PbpC) [WFN07050.1]
  LXE93_16125 (MtgA) [WFN02561.1]
  LXE93_20525 (PbpC) [WFN06381.1]
  LXE93_08725 [WFN01180.1]
  LXE93_25760 [WFN04535.1]
  LXE93_19925 [WFN06271.1]
  LXE93_19075 [WFN06114.1]
GT83
  LXE93_09235 [WFN01271.1]
GT104
  LXE93_13530 (EarP) [WFN02076.1]
GT119
  LXE93_02775 (RodA) [WFN03135.1]
  LXE93_16400 (FtsW) [WFN02613.1]
GT121
  LXE93_06810 [WFN03892.1]
GTnc
  LXE93_15350 [WFN02410.1]
  LXE93_30410 [WFN05412.1]
  LXE93_28645 [WFN05082.1]
PL5
  LXE93_37240 [WFN07683.1]
PL7
  LXE93_29330 [WFN05212.1]
CE4
  LXE93_08640 (PuuE) [WFN01165.1]
  LXE93_04580 [WFN03474.1]
CE4+GH153
  LXE93_27090 (PgaB) [WFN04789.1]
CE9
  LXE93_04280 (NagA) [WFN03419.1]
CE11
  LXE93_16360 (LpxC) [WFN02606.1]
AA10
  LXE93_36905 [WFN07620.1]
CBM32
  LXE93_20815 [WFN06436.1]
CBM48+GH13
  LXE93_35310 (TreZ) [WFN07324.1]
  LXE93_35305 (GlgX) [WFN07323.1]
  LXE93_35300 (GlgB) [WFN07322.1]
CBM50
  LXE93_12630 [WFN01910.1]
  LXE93_24210 [WFN04250.1]
  LXE93_23825 [WFN07001.1]
  LXE93_09420 [WFN01307.1]
  LXE93_28230 [WFN05004.1]
  LXE93_09115 (LysM) [WFN01248.1]
  LXE93_12110 [WFN01816.1]